# Chloroalkane and chloroalkene degradation - Desulfoscipio sp. L
KEGG pathway desl00625
Organism: Desulfoscipio sp. L (Prokaryotes > Bacteria > Clostridia > Desulfoscipio)
Genes are placed on KEGG's reference pathway by orthology. The organism may not use every step.
Only part of this genome's gene assignments is listed here.
Class: Metabolism > Xenobiotics biodegradation and metabolism

## Reactions
  trans-3-Chloro-2-propene-1-ol => trans-3-Chloroallyl aldehyde. trans-3-Chloro-2-propene-1-ol + NAD+ <=> trans-3-Chloroallyl aldehyde + NADH + H+ (R05233, EC 1.1.1.1). Catalysed by acetaldehyde dehydrogenase / alcohol dehydrogenase: adhE (ABDB91_16670).
  cis-3-Chloro-2-propene-1-ol => cis-3-Chloroallyl aldehyde. cis-3-Chloro-2-propene-1-ol + NAD+ <=> cis-3-Chloroallyl aldehyde + NADH + H+ (R05234, EC 1.1.1.1). Catalysed by acetaldehyde dehydrogenase / alcohol dehydrogenase: adhE.
